coenzyme A biosynthesis I (bacteria)

Organism: Solanum tuberosum
Source: PotatoCyc table of 20230103 (computationally predicted pathway/genome database)

Steps:
1. (R)-4'-phosphopantothenate + L-cysteine + CTP => (R)-4'-phosphopantothenoyl-L-cysteine + diphosphate + CMP + H+ (EC 6.3.2.5; P-PANTOCYSLIG-RXN)
   enzyme: phosphopantothenoylcysteine synthetase, encoded by Soltu.DM.04G028560, Soltu.DM.12G007290
2. H+ + (R)-4'-phosphopantothenoyl-L-cysteine => 4'-phosphopantetheine + CO2 (EC 4.1.1.36; P-PANTOCYSDECARB-RXN)
   enzyme: 4'-phosphopantothenoylcysteine decarboxylase, encoded by Soltu.DM.08G027640, Soltu.DM.12G008080
3. H+ + 4'-phosphopantetheine + ATP => 3'-dephospho-CoA + diphosphate (EC 2.7.7.3; PANTEPADENYLYLTRAN-RXN)
   enzyme: pantetheine-phosphate adenylyltransferase, encoded by Soltu.DM.02G006450
4. 3'-dephospho-CoA + ATP => coenzyme A + ADP + H+ (EC 2.7.1.24; DEPHOSPHOCOAKIN-RXN)
   enzyme: dephospho-CoA kinase, encoded by Soltu.DM.11G010570, Soltu.DM.11G010590

Genes (7): Soltu.DM.04G028560, Soltu.DM.12G007290, Soltu.DM.08G027640, Soltu.DM.12G008080, Soltu.DM.02G006450, Soltu.DM.11G010570, Soltu.DM.11G010590

Identifier: COA-PWY
Synonyms: CoA biosynthesis
Pathway class: Coenzyme A Biosynthesis
Linked pathways: (R)-4'-phosphopantothenate -> phosphopantothenate biosynthesis I; 3'-dephospho-CoA -> citrate lyase activation
Evidence in the reference record: experimental

Summary (from the reference record of this pathway):
General background: Coenzyme A (CoA) is a cofactor of ubiquitous occurrence in plants, bacteria and animals needed in a large number of enzymatic reactions central to intermediary metabolism, including the oxidation of fatty acids, carbohydrates, and amino acids. Coenzyme A is the common acyl carrier in prokaryotic and eukaryotic cells required for a multitude of reactions for both biosynthetic and degradative pathways amongst others forming derivatives that are key intermediates in energy metabolism [PMID 16415216]. The biosynthesis of CoA is of equal importance with regard to its recognition as a target for antibacterial drug discovery and to the association of human neurodegenerative disorder with mutations in pantothenate kinase [PMID 15893380]. About the pathway: The biosynthesis of CoA is carried out from pantothenate in five enzymatic steps. All of the enzymes involved have been recently identified in Arabidopsis thaliana and the metabolic sequence confirmed in vitro by combining the recombinant enzymes [PMID 12860978]. Pantothenate kinase, the enzyme catalyzing the first step, phosphorylates 4'-phosphopantothenate to 4'-phosphopantothenate followed by the addition of cysteine resulting in the formation of (R)-4'-phospho-N-pantothenoylcysteine (PPC). PPC is decarboxylated in the next reaction to 4'-phosphopantetheine and then in two successive reactions converted to CoA by the enzymatic action of 4'-phosphopantetheine adenylyltransferase and dephospho-CoA kinase [PMID 12860978] [PMID 12614618]. The reactions in the biosynthetic route towards CoA parallel the reaction sequence obtained in bacteria but differ regarding the functionality of the involved enzymes. In plants every step is catalyzed by single monofunctional enzymes, whereas in bacteria and mammals bifunctional enzymes are employed [PMID 16415216].
